DNA replication in Spiribacter curvatus

Class: Genetic information processing. Proteins placed by automatic annotation (unreviewed entries).

Other members. Genes: SPICUR_08520 (U5T8Q5)
